L-proline biosynthesis in Streptococcus halitosis

Class: Amino-acid biosynthesis. Proteins placed by automatic annotation (unreviewed entries).

Sub-pathway: L-glutamate 5-semialdehyde from L-glutamate
Step 1 of 2: glutamate 5-kinase (EC 2.7.2.11). Genes: proB (DB729_000075, A0A3R8LRK0)
  L-glutamate + ATP = L-glutamyl 5-phosphate + ADP [RHEA:14877]
Step 2 of 2: glutamate-5-semialdehyde dehydrogenase (EC 1.2.1.41). Genes: proA (DB729_000070, A0A426FVK4)
  L-glutamate 5-semialdehyde + phosphate + NADP(+) = L-glutamyl 5-phosphate + NADPH + H(+) [RHEA:19541]

Sub-pathway: L-proline from L-glutamate 5-semialdehyde
Step 1 of 1: pyrroline-5-carboxylate reductase (EC 1.5.1.2). Genes: proC (DB729_000065, A0A426FVU3)
  L-proline + NAD(+) = (S)-1-pyrroline-5-carboxylate + NADH + 2 H(+) [RHEA:14105]
  L-proline + NADP(+) = (S)-1-pyrroline-5-carboxylate + NADPH + 2 H(+) [RHEA:14109]
